Pyruvate fermentation to lactate in Phocoena sinus

Class: Fermentation. Proteins placed by automatic annotation (unreviewed entries).

Sub-pathway: (S)-lactate from pyruvate
Step 1 of 1: L-lactate dehydrogenase (EC 1.1.1.27). Genes: LDHB (A0A8C9BN54), LDHA (A0A8C9BRK5), ENSPSNG00000017389.1 (A0A8C9CMZ1), LDHAL6B (A0A8C9CS84)
  (S)-lactate + NAD(+) = pyruvate + NADH + H(+) [RHEA:23444]
